Cofactor and Prosthetic Group Biosynthesis in Thermotoga maritima MSB8
Subsystem of EMBL GEMs Thermotoga maritima MSB8, a genome-scale metabolic model of Thermotoga maritima MSB8. It holds 60 reactions and 44 genes.
The model file names no subsystems; reactions are grouped by the subsystem or pathway that their identifiers have in BiGG, VMH, KEGG or MetaCyc, so a group may be only a fragment of its pathway.

reaction | equation | compartment | EC | gene rule | PMID
5-amino-6-(5-phosphoribosylamino)uracil reductase | 5-Amino-6-(5'-phosphoribosylamino)uracil + H+ + Nicotinamide adenine dinucleotide phosphate - reduced -> 5-Amino-6-(5'-phosphoribitylamino)uracil + Nicotinamide adenine dinucleotide phosphate | cytosol | 1.1.1.193 | NP_229625.1 | -
Pyrimidine phosphatase | 5-Amino-6-(5'-phosphoribitylamino)uracil + H2O -> 4-(1-D-Ribitylamino)-5-aminouracil + Phosphate | cytosol | 3.1.3.- | - | -
Riboflavin synthase | 4-(1-D-Ribitylamino)-5-aminouracil + 3,4-dihydroxy-2-butanone 4-phosphate -> 6,7-Dimethyl-8-(1-D-ribityl)lumazine + 2 H2O + Phosphate | cytosol | 2.5.1.78 | NP_229622.1 and NP_229624.1 | -
Riboflavin synthase | 2 6,7-Dimethyl-8-(1-D-ribityl)lumazine -> 4-(1-D-Ribitylamino)-5-aminouracil + Riboflavin | cytosol | 2.5.1.9 | NP_229622.1 and NP_229624.1 | -
Riboflavin kinase | ATP + Riboflavin -> ADP + FMN + H+ | cytosol | 2.7.1.26 | - | -
FMN adenylyltransferase | ATP + FMN + H+ -> Flavin adenine dinucleotide oxidized + Diphosphate | cytosol | 2.7.7.2 | NP_228666.1 | -
Aspartate 1-decarboxylase | L-Aspartate + H+ -> Beta-Alanine + CO2 | cytosol | 4.1.1.15 | NP_228747.1 | -
Pantothenate synthase | Beta-Alanine + ATP + (R)-Pantoate -> AMP + H+ + (R)-Pantothenate + Diphosphate | cytosol | 6.3.2.1 | NP_228883.1 | -
Pantothenate kinase | ATP + (R)-Pantothenate -> D-4'-Phosphopantothenate + ADP + H+ | cytosol | 2.7.1.33 | NP_228691.1 | -
Phosphopantothenate-cysteine ligase | D-4'-Phosphopantothenate + CTP + L-Cysteine -> N-((R)-4-Phosphopantothenoyl)-L-cysteine + CMP + H+ + Diphosphate | cytosol | 6.3.2.5 | NP_229487.1 | -
Phosphopantothenoylcysteine decarboxylase | N-((R)-4-Phosphopantothenoyl)-L-cysteine + H+ -> CO2 + Pantetheine 4'-phosphate | cytosol | 4.1.1.36 | NP_229487.1 | -
Pantetheine-phosphate adenylyltransferase | ATP + H+ + Pantetheine 4'-phosphate -> Dephospho-CoA + Diphosphate | cytosol | 2.7.7.3 | NP_228550.1 | -
Dephospho-CoA kinase | ATP + Dephospho-CoA -> ADP + Coenzyme A + H+ | cytosol | 2.7.1.24 | NP_229188.1 | -
L-aspartate oxidase | L-Aspartate + O2 -> H+ + Hydrogen peroxide + Iminoaspartate | cytosol | 1.4.3.16 | - | -
Quinolinate synthase | Dihydroxyacetone phosphate + Iminoaspartate -> 2 H2O + Phosphate + Quinolinate | cytosol | 2.5.1.72 | NP_229444.1 | -
Nicotinate-nucleotide diphosphorylase (carboxylating) | 2 H+ + 5-Phospho-alpha-D-ribose 1-diphosphate + Quinolinate -> CO2 + Nicotinate D-ribonucleotide + Diphosphate | cytosol | 2.4.2.19 | NP_229445.1 | -
Biotin synthase | Dethiobiotin + 2 Sulfur <-> Biotin + Hydrogen sulfide | cytosol | 2.8.1.6 | NP_229074.1 | -
3,4-Dihydroxy-2-butanone-4-phosphate synthase | D-Ribulose 5-phosphate -> 3,4-dihydroxy-2-butanone 4-phosphate + Formate + H+ | cytosol | 4.1.99.12 | NP_229623.1 | -
Dihydrofolate synthase | ATP + Dihydropteroate + L-Glutamate -> ADP + 7,8-Dihydrofolate + H+ + Phosphate | cytosol | 6.3.2.17 | NP_227981.1 | -
Dihydrofolate reductase | 7,8-Dihydrofolate + H+ + Nicotinamide adenine dinucleotide phosphate - reduced <-> Nicotinamide adenine dinucleotide phosphate + 5,6,7,8-Tetrahydrofolate | cytosol | 1.5.1.3 | NP_229441.1 | -
1-deoxy-D-xylulose 5-phosphate synthase | Glyceraldehyde 3-phosphate + H+ + Pyruvate -> CO2 + 1-deoxy-D-xylulose 5-phosphate | cytosol | 2.2.1.7 | NP_229567.1 | -
1-deoxy-D-xylulose reductoisomerase | 1-deoxy-D-xylulose 5-phosphate + H+ + Nicotinamide adenine dinucleotide phosphate - reduced -> 2-C-methyl-D-erythritol 4-phosphate + Nicotinamide adenine dinucleotide phosphate | cytosol | 1.1.1.267 | NP_228697.1 | -
2-C-methyl-D-erythritol 4-phosphate cytidylyltransferase | 2-C-methyl-D-erythritol 4-phosphate + CTP + H+ -> 4-(cytidine 5'-diphospho)-2-C-methyl-D-erythritol + Diphosphate | cytosol | 2.7.7.60 | NP_229194.1 | -
4-(cytidine 5'-diphospho)-2-C-methyl-D-erythritol kinase | 4-(cytidine 5'-diphospho)-2-C-methyl-D-erythritol + ATP -> 2-phospho-4-(cytidine 5'-diphospho)-2-C-methyl-D-erythritol + ADP + H+ | cytosol | 2.7.1.148 | NP_229184.1 | -
2-C-methyl-D-erythritol 2,4-cyclodiphosphate synthase | 2-phospho-4-(cytidine 5'-diphospho)-2-C-methyl-D-erythritol -> 2-C-methyl-D-erythritol 2,4-cyclodiphosphate + CMP | cytosol | 4.6.1.12 | NP_228456.1 | -
2C-methyl-D-erythritol 2,4 cyclodiphosphate dehydratase | 2-C-methyl-D-erythritol 2,4-cyclodiphosphate + Nicotinamide adenine dinucleotide - reduced -> 1-hydroxy-2-methyl-2-(E)-butenyl 4-diphosphate + H2O + Nicotinamide adenine dinucleotide | cytosol | - | NP_228699.1 | -
1-hydroxy-2-methyl-2-(E)-butenyl 4-diphosphate reductase (dmpp) | H+ + 1-hydroxy-2-methyl-2-(E)-butenyl 4-diphosphate + Nicotinamide adenine dinucleotide - reduced -> Dimethylallyl diphosphate + H2O + Nicotinamide adenine dinucleotide | cytosol | 1.17.1.2 | NP_229244.1 | -
Dimethylallyltranstransferase | Dimethylallyl diphosphate + Isopentenyl diphosphate -> Geranyl diphosphate + Diphosphate | cytosol | 2.5.1.1 | NP_227976.1 | -
Geranyltranstransferase | Geranyl diphosphate + Isopentenyl diphosphate -> Farnesyl diphosphate + Diphosphate | cytosol | 2.5.1.10 | NP_227976.1 | -
Octaprenyl pyrophosphate synthase | Farnesyl diphosphate + 5 Isopentenyl diphosphate -> All-trans-Octaprenyl diphosphate + 5 Diphosphate | cytosol | 2.5.1.90 | NP_229335.1 | -
1,4-dihydroxy-2-naphthoate octaprenyltransferase | 1,4-Dihydroxy-2-naphthoate + All-trans-Octaprenyl diphosphate -> 2-Demethylmenaquinone 8 + CO2 + H+ + Diphosphate | cytosol | - | - | -
S-adenosylmethione:2-demethylmenaquinone methyltransferase | 2-Demethylmenaquinone 8 + S-Adenosyl-L-methionine -> S-Adenosyl-L-homocysteine + H+ + Menaquinone 8 | cytosol | - | NP_228513.1 | -
Undecaprenyl diphosphate synthase | Farnesyl diphosphate + 8 Isopentenyl diphosphate -> 8 Diphosphate + Undecaprenyl diphosphate | cytosol | 2.5.1, 2.5.1.31, 2.5.1. | NP_229199.1 | -
1-hydroxy-2-methyl-2-(E)-butenyl 4-diphosphate reductase (ipdp) | H+ + 1-hydroxy-2-methyl-2-(E)-butenyl 4-diphosphate + Nicotinamide adenine dinucleotide - reduced -> H2O + Isopentenyl diphosphate + Nicotinamide adenine dinucleotide | cytosol | 1.17.1.2 | NP_229243.1 or NP_229244.1 | -
Thiazole phosphate synthesis | ATP + L-Cysteine + 1-deoxy-D-xylulose 5-phosphate + L-Tyrosine -> 4-Methyl-5-(2-phosphoethyl)-thiazole + L-Alanine + AMP + CO2 + H+ + H2O + Diphosphate + 4-Hydroxy-benzyl alcohol | cytosol | - | NP_229072.1 | -
Thiamine-phosphate diphosphorylase | 2-Methyl-4-amino-5-hydroxymethylpyrimidine diphosphate + 4-Methyl-5-(2-phosphoethyl)-thiazole + H+ -> Diphosphate + Thiamin monophosphate | cytosol | 2.5.1.3 | - | -
Thiamine-phosphate kinase | ATP + Thiamin monophosphate -> ADP + Thiamine diphosphate | cytosol | 2.7.4.16 | - | -
GDP diphosphokinase | ATP + GDP -> AMP + H+ + Guanosine 3',5'-bis(diphosphate) | cytosol | 2.7.6.5 | NP_228538.1 | -
Guanosine-3',5'-bis(diphosphate) 3'-diphosphatase | H2O + Guanosine 3',5'-bis(diphosphate) -> GDP + Diphosphate | cytosol | 3.1.7.2 | NP_228171.1 | -
Glutathione oxidoreductase | Oxidized glutathione + H+ + Nicotinamide adenine dinucleotide phosphate - reduced <-> 2 Reduced glutathione + Nicotinamide adenine dinucleotide phosphate | cytosol | 1.8.1.7 | - | -
GTP cyclohydrolase I | GTP + H2O -> 2-Amino-4-hydroxy-6-(erythro-1,2,3-trihydroxypropyl)dihydropteridine triphosphate + Formate + H+ | cytosol | 3.5.4.16 | NP_227855.1 or NP_228600.1 | -
Dihydroneopterin triphosphate pyrophosphatase | 2-Amino-4-hydroxy-6-(erythro-1,2,3-trihydroxypropyl)dihydropteridine triphosphate + H2O -> Dihydroneopterin monophosphate + H+ + Diphosphate | cytosol | 3.6.1.67 | NP_228129.1 | -
Dihydroneopterin monophosphate dephosphorylase | Dihydroneopterin monophosphate + H2O -> Dihydroneopterin + Phosphate | cytosol | 3.6.1.- | NP_228129.1 | -
GTP diphosphokinase | ATP + GTP -> AMP + Guanosine 3'-diphosphate 5'-triphosphate + H+ | cytosol | 2.7.6.5 | NP_228538.1 | -
Guanosine 3'-diphosphate 5'-triphosphate 3'-diphosphatase | Guanosine 3'-diphosphate 5'-triphosphate + H2O -> GTP + Diphosphate | cytosol | 3.1.7.2 | NP_228171.1 | -
Hydroxymethylpyrimidine kinase (ATP) | 4-Amino-5-hydroxymethyl-2-methylpyrimidine + ATP -> 4-Amino-2-methyl-5-phosphomethylpyrimidine + ADP + H+ | cytosol | 2.7.1.49 | NP_228599.1 | -
Phosphomethylpyrimidine kinase | 4-Amino-2-methyl-5-phosphomethylpyrimidine + ATP -> 2-Methyl-4-amino-5-hydroxymethylpyrimidine diphosphate + ADP | cytosol | 2.7.4.7 | NP_228599.1 | -
3-methyl-2-oxobutanoate hydroxymethyltransferase | 3-Methyl-2-oxobutanoate + H2O + 5,10-Methylenetetrahydrofolate -> 2-Dehydropantoate + 5,6,7,8-Tetrahydrofolate | cytosol | 2.1.2.11 | NP_229526.1 | -
2-dehydropantoate 2-reductase | 2-Dehydropantoate + H+ + Nicotinamide adenine dinucleotide phosphate - reduced -> Nicotinamide adenine dinucleotide phosphate + (R)-Pantoate | cytosol | 1.1.1.169 | NP_228360.1 | -
NAD diphosphatase | H2O + Nicotinamide adenine dinucleotide -> AMP + 2 H+ + NMN | cytosol | 3.6.1.9 | NP_227916.1 | -
Nicotinamide-nucleotide adenylyltransferase | ATP + H+ + NMN -> Nicotinamide adenine dinucleotide + Diphosphate | cytosol | 2.7.7.18 | NP_227913.1 | -
NAD kinase | ATP + Nicotinamide adenine dinucleotide -> ADP + H+ + Nicotinamide adenine dinucleotide phosphate | cytosol | 2.7.1.23 | NP_229531.1 | -
NAD synthase (nh3) | ATP + Deamino-NAD+ + Ammonium -> AMP + H+ + Nicotinamide adenine dinucleotide + Diphosphate | cytosol | 6.3.1.5 | NP_228454.1 or NP_229058.1 | -
Nicotinamidase | H2O + Nicotinamide -> Nicotinate + Ammonium | cytosol | 3.5.1.19 | NP_228285.1 | -
Naphthoate synthase | O-Succinylbenzoyl-CoA -> Coenzyme A + 1,4-Dihydroxy-2-naphthoate | cytosol | 4.1.3.36 | - | -
5'-deoxyadenosine nuclosidase | 5'-Deoxyadenosine + H2O -> 5'-deoxyribose + Adenine | cytosol | - | - | -
Biotin synthase | [2Fe-2S] iron-sulfur cluster + S-Adenosyl-L-methionine + Dethiobiotin -> [2Fe-1S] desulfurated iron-sulfur cluster + Biotin + 5'-Deoxyadenosine + H+ + L-Methionine | cytosol | - | - | -
ISC [2Fe-2S] regeneration | [2Fe-1S] desulfurated iron-sulfur cluster + IscS with bound sulfur + IscU scaffold protein -> 4 H+ + IscS sulfur acceptor protein + IscU with bound [2Fe-2S] cluster | cytosol | - | - | -
ISC Cysteine desulfuration | L-Cysteine + IscS sulfur acceptor protein -> L-Alanine + IscS with bound sulfur | cytosol | - | NP_229492.1 | -
ISC [2Fe-2S] Transfer | 4 H+ + IscU with bound [2Fe-2S] cluster -> [2Fe-2S] iron-sulfur cluster + IscU scaffold protein | cytosol | - | - | -

Genes: NP_228513.1, NP_229625.1, NP_228747.1, NP_229074.1, NP_229184.1, NP_229623.1, NP_229441.1, NP_227981.1, NP_227976.1, NP_229244.1, NP_228129.1, NP_229188.1, NP_228360.1, NP_228697.1, NP_229567.1, NP_228666.1, NP_228538.1, NP_228171.1, NP_227855.1, NP_228600.1, NP_228599.1, NP_229492.1, NP_229243.1, NP_228699.1, NP_228456.1, NP_229194.1, NP_229526.1, NP_227916.1, NP_229531.1, NP_228454.1, NP_229058.1, NP_227913.1, NP_228285.1, NP_229445.1, NP_229335.1, NP_228883.1, NP_228691.1, NP_229487.1, NP_228550.1, NP_229444.1, NP_229622.1, NP_229624.1, NP_229072.1, NP_229199.1